L-histidine biosynthesis in Cuscuta australis

Class: Amino-acid biosynthesis. Proteins placed by automatic annotation (unreviewed entries).

Sub-pathway: L-histidine from 5-phospho-alpha-D-ribose 1-diphosphate
Step 1 of 9: ATP phosphoribosyltransferase (EC 2.4.2.17). Genes: DM860_008212 (A0A328D2N2)
  1-(5-phospho-beta-D-ribosyl)-ATP + diphosphate = 5-phospho-alpha-D-ribose 1-diphosphate + ATP [RHEA:18473]
Step 3 of 9: phosphoribosyl-AMP cyclohydrolase (EC 3.5.4.19); phosphoribosyl-ATP diphosphatase (EC 3.6.1.31). Genes: DM860_017530 (A0A328DDP3)
  1-(5-phospho-beta-D-ribosyl)-5'-AMP + H2O = 1-(5-phospho-beta-D-ribosyl)-5-[(5-phospho-beta-D-ribosylamino)methylideneamino]imidazole-4-carboxamide [RHEA:20049]
  1-(5-phospho-beta-D-ribosyl)-ATP + H2O = 1-(5-phospho-beta-D-ribosyl)-5'-AMP + diphosphate + H(+) [RHEA:22828]
Step 4 of 9: 1-(5-phosphoribosyl)-5-[(5-phosphoribosylamino)methylideneamino]imidazole-4-carboxamide isomerase (EC 5.3.1.16). Genes: DM860_016067 (A0A328E6F1)
  1-(5-phospho-beta-D-ribosyl)-5-[(5-phospho-beta-D-ribosylamino)methylideneamino]imidazole-4-carboxamide = 5-[(5-phospho-1-deoxy-D-ribulos-1-ylimino)methylamino]-1-(5-phospho-beta-D-ribosyl)imidazole-4-carboxamide [RHEA:15469]
Step 5 of 9: imidazole glycerol-phosphate synthase (EC 4.3.2.10); glutaminase (EC 3.5.1.2). Genes: DM860_014535 (A0A328E2B9)
  5-[(5-phospho-1-deoxy-D-ribulos-1-ylimino)methylamino]-1-(5-phospho-beta-D-ribosyl)imidazole-4-carboxamide + L-glutamine = D-erythro-1-(imidazol-4-yl)glycerol 3-phosphate + 5-amino-1-(5-phospho-beta-D-ribosyl)imidazole-4-carboxamide + L-glutamate + H(+) [RHEA:24793]
  L-glutamine + H2O = L-glutamate + NH4(+) [RHEA:15889]
Step 6 of 9: imidazoleglycerol-phosphate dehydratase (EC 4.2.1.19). Genes: DM860_002411 (A0A328D3G4)
  D-erythro-1-(imidazol-4-yl)glycerol 3-phosphate = 3-(imidazol-4-yl)-2-oxopropyl phosphate + H2O [RHEA:11040]
Step 8 of 9: histidinol-phosphatase (EC 3.1.3.15). Genes: DM860_003248 (A0A328D1U8)
  L-histidinol phosphate + H2O = L-histidinol + phosphate [RHEA:14465]
Step 9 of 9: histidinol dehydrogenase (EC 1.1.1.23). Genes: DM860_015153 (A0A328DH11)
  L-histidinol + 2 NAD(+) + H2O = L-histidine + 2 NADH + 3 H(+) [RHEA:20641]
